Beta-carotene biosynthesis in Drepanopeziza brunnea f. sp. 'multigermtubi' MB_m1

Class: Carotenoid biosynthesis. Proteins placed by automatic annotation (unreviewed entries).

Member: lycopene beta-cyclase (EC 5.5.1.19); 15-cis-phytoene synthase (EC 2.5.1.32). Genes: MBM_00659 (K1X8W8)
  gamma-carotene = all-trans-beta-carotene [RHEA:32239]
  all-trans-lycopene = gamma-carotene [RHEA:32219]
  2 (2E,6E,10E)-geranylgeranyl diphosphate = 15-cis-phytoene + 2 diphosphate [RHEA:34475]
